One subsystem of AGORA2 Clostridium perfringens WAL 14572, a genome-scale metabolic model of Clostridium perfringens WAL 14572, version 2.01: 28 reactions and 44 genes.

- Aminoacetaldehyde + H2O + NAD+ <=> Glycine + 2 H+ + NADH in the cytosol. aldehyde dehydrogenase (aminoacetaldehyde, nad[c]) (EC 1.2.1.3), encoded by WP_003479177.1 or HMPREF9476_RS11530.
- (R)-Acetoin <=> (S)-Acetoin in the cytosol. (R)-Acetoin racemase, encoded by HMPREF9476_RS06690 or WP_003478287.1.
- D-Glyceraldehyde + H+ + NADH <=> Glycerol + NAD+ in the cytosol. alcohol dehydrogenase (glycerol) (EC 1.1.1.1), encoded by HMPREF9476_RS09945 or HMPREF9476_RS12750 or WP_003479523.1 or WP_003478863.1 or WP_003474541.1 or I6G60_RS11990.
- butanol + NAD+ <=> Butanal + H+ + NADH in the cytosol. alcohol dehydrogenase (butanol) (EC 1.1.1.-), encoded by HMPREF9476_RS01405 and unknown gene.
- H+ + NADH + Propanal <=> NAD+ + 1-Propanol in the cytosol. alcohol dehydrogenase Propanal, encoded by HMPREF9476_RS02940.
- L-lactate => Acetaldehyde + Formate in the cytosol. S lactate acetaldehyde lyase formate forming, encoded by HMPREF9476_RS08265.
- Acetaldehyde + CoA + NAD+ => Acetyl-CoA + H+ + NADH in the cytosol. acetaldehyde dehydrogenase (acetylating), encoded by WP_003477257.1 or (HMPREF9476_RS12750 or HMPREF9476_RS01610).
- Acetyl-CoA + Carboxybiotin-carboxyl-carrier protein => Holocarboxylase (biotin covalent bound to Lys residue of apoC) + Malonyl-CoA in the cytosol. Acetyl-CoA:carbon-dioxide ligase (ADP-forming) (EC 6.4.1.2), encoded by HMPREF9476_RS03665 and HMPREF9476_RS03660.
- Acetyl-CoA + CO2 + Reduced ferredoxin <=> CoA + Oxidized ferredoxin + H+ + Pyruvate in the cytosol. Pyruvate-flavodoxin oxidoreductase (EC 1.2.7.-) (EC 1.2.7.1), encoded by HMPREF9476_RS08310.
- CO2 + Pyruvate <=> enol-Oxaloacetate + H+ in the cytosol. 2-Hydroxyethylenedicarboxylate carboxy-lyase (pyruvate-forming), encoded by WP_003479033.1 or WP_003477697.1.
- enol-Oxaloacetate <=> Acetylenedicarboxylate + H2O in the cytosol. 2-Hydroxyethylenedicarboxylate hydro-lyase, encoded by WP_003477737.1.
- Acetylenedicarboxylate + H2O + H+ <=> CO2 + Pyruvate in the cytosol. acetylenedicarboxylate carboxy-lyase (pyruvate-forming), encoded by WP_003477737.1.
- D-lactate + NAD+ <=> H+ + NADH + Pyruvate in the cytosol. D-Lactate Dehydrogenase (EC 1.1.1.28), encoded by HMPREF9476_RS09550 or HMPREF9476_RS09550.
- CoA + Pyruvate => Acetyl-CoA + Formate in the cytosol. pyruvate formate lyase (EC 2.3.1.54), encoded by HMPREF9476_RS03800 or HMPREF9476_RS03805.
- Acetyl-CoA + phosphate <=> Acetyl phosphate + CoA in the cytosol. phosphotransacetylase (EC 2.3.1.8), encoded by HMPREF9476_RS06635 or pta.
- Acetate + ATP <=> Acetyl phosphate + ADP in the cytosol. acetate kinase (EC 2.7.2.1), encoded by WP_003478283.1 or HMPREF9476_RS06630 or HMPREF9476_RS14475 or WP_003474653.1.
- Acetyl phosphate + H2O => Acetate + H+ + phosphate in the cytosol. acylphosphatase (2) (EC 3.6.1.7), encoded by HMPREF9476_RS07870.
- Acetate + Diphosphate => Acetyl phosphate + phosphate in the cytosol. Pyrophosphate:acetate phosphotransferase, encoded by HMPREF9476_RS13640 or arcC.
- glycolaldehyde + H+ + NADH <=> 1,2-Ethanediol + NAD+ in the cytosol. Lactaldehyde reductase (glycolaldehyde), encoded by HMPREF9476_RS02355 or WP_003477482.1.
- 2 Ferricytochrome c + L-lactate => 2 Ferrocytochrome C + 2 H+ + Pyruvate in the cytosol. L-Lactate dehydrogenase, irreversible, encoded by I6G60_RS00970 or HMPREF9476_RS13975.
- L-lactate + Ubiquinone-8 => Pyruvate + Ubiquinol-8 in the cytosol. L-Lactate dehydrogenase (ubiquinone) (EC 1.1.2.3), encoded by HMPREF9476_RS13975 or I6G60_RS00970.
- L-lactate + Menaquinone 8 => Menaquinol 8 + Pyruvate in the cytosol. L-Lactate dehydrogenase (menaquinone) (EC 1.1.2.3), encoded by HMPREF9476_RS13975 or I6G60_RS00970.
- Dihydroxyacetone phosphate => methylglyoxal + phosphate in the cytosol. Methylglyoxal Synthase (EC 4.2.3.3), encoded by I6G60_RS10355 or HMPREF9476_RS03335.
- Reduced glutathione + methylglyoxal => (R)-S-lactoylglutathionate(1-) in the cytosol. Lactoylglutathione Lyase (EC 4.4.1.5), encoded by HMPREF9476_RS09955 or WP_003478865.1.
- H2O + (R)-S-lactoylglutathionate(1-) => Reduced glutathione + H+ + D-lactate in the cytosol. Hydroxyacylglutathione Hydrolase (EC 3.1.2.6), encoded by HMPREF9476_RS07685.
- 2 Ferricytochrome c + D-lactate => 2 Ferrocytochrome C + 2 H+ + Pyruvate in the cytosol. D-Lactate dehydrogenase irreversible (EC 1.1.2.4, 1.1.2.5), encoded by HMPREF9476_RS09550.
- D-lactate + Ubiquinone-8 => Pyruvate + Ubiquinol-8 in the cytosol. D-lactate dehydrogenase (EC 1.1.2.4), encoded by HMPREF9476_RS09550.
- CO2 + H2O + Phosphoenolpyruvate => H+ + Oxaloacetate + phosphate in the cytosol. phosphoenolpyruvate carboxylase (EC 4.1.1.31), encoded by WP_003477780.1 or HMPREF9476_RS03750.

Genes: WP_003479033.1, WP_003477697.1, WP_003479177.1, HMPREF9476_RS11530, WP_003477257.1, HMPREF9476_RS12750, HMPREF9476_RS01610, HMPREF9476_RS03665, HMPREF9476_RS03660, WP_003478283.1, HMPREF9476_RS06630, HMPREF9476_RS14475, WP_003474653.1, WP_003477737.1, HMPREF9476_RS06690, WP_003478287.1, HMPREF9476_RS07870, HMPREF9476_RS09945, WP_003479523.1, WP_003478863.1, WP_003474541.1, I6G60_RS11990, HMPREF9476_RS01405, HMPREF9476_RS02940, HMPREF9476_RS09550, HMPREF9476_RS07685, HMPREF9476_RS08265, HMPREF9476_RS02355, WP_003477482.1, HMPREF9476_RS09955, WP_003478865.1, I6G60_RS00970, HMPREF9476_RS13975, I6G60_RS10355, HMPREF9476_RS03335, HMPREF9476_RS03800, HMPREF9476_RS03805, HMPREF9476_RS08310, WP_003477780.1, HMPREF9476_RS03750, HMPREF9476_RS13640, arcC, HMPREF9476_RS06635, pta

Subsystem: Pyruvate metabolism